Organism: Arachis hypogaea. Proteins placed by automatic annotation (unreviewed entries).

Member: aldose 1-epimerase (EC 5.1.3.3). Genes: Ahy_B10g105459 (A0A444X804), Ahy_B05g075352 (A0A444Z123), Ahy_B04g073294 (A0A444ZQ48), Ahy_B01g056948 (A0A445AZX1), Ahy_A10g047704 (A0A445B369), Ahy_A10g047703 (A0A445B3B1), Ahy_A05g022821 (A0A445D1Z9), Ahy_A04g017680 (A0A445DBR1), Ahy_A01g000060 (A0A445EJA4)
  alpha-D-glucose = beta-D-glucose [RHEA:10264]
Member: hexokinase (EC 2.7.1.1). Genes: Ahy_B08g089962 (A0A444XZ96), Ahy_B08g090091 (A0A444XZI0), Ahy_B06g083433 (A0A444YQ13), Ahy_A10g048176 (A0A445B4F9)
  a D-hexose + ATP = a D-hexose 6-phosphate + ADP + H(+) [RHEA:22740]
Member: hexokinase (EC 2.7.1.1). Genes: Ahy_B10g103719 (A0A444X410), Ahy_B08g089267 (A0A444XX82), Ahy_B08g090091 (A0A444XZI7), Ahy_B06g083570 (A0A444YQ06), Ahy_B03g066102 (A0A445A368), Ahy_A03g014503 (A0A445DXW4)
  a D-hexose + ATP = a D-hexose 6-phosphate + ADP + H(+) [RHEA:22740]
  D-fructose + ATP = D-fructose 6-phosphate + ADP + H(+) [RHEA:16125]
Other members. Genes: Ahy_B09g095007 (A0A444XD18), Ahy_B06g079825 (A0A444YG84), Ahy_B05g074721 (A0A444YZK1), Ahy_B05g078835 (A0A444Z877), Ahy_B03g067668 (A0A445A7N9), Ahy_B01g052335 (A0A445AP44), Ahy_B01g053258 (A0A445ARH2), Ahy_A09g046414 (A0A445BPQ0), Ahy_A05g023287 (A0A445D2X6), Ahy_A05g024751 (A0A445D6M5), Ahy_A03g016202 (A0A445E2I7), Ahy_A01g003257 (A0A445ESH3)

Pathway: hexose metabolism (carbohydrate metabolism) in Arachis hypogaea.
